Organism: Magnolia biondii
Source: MapMan bin assignment (PLAZA 5.0)

Genes assigned to this bin (1):
- MBI15_g03641_MAGBIO

MapMan bin: Nutrient uptake > metal homeostasis > iron > long-distance iron transport > ferric cation chelator protein (FPN)
Identifier: 25.4.2.5.2
Parent bin: Nutrient uptake > metal homeostasis > iron > long-distance iron transport
